A KEGG organism pathway
Organism: Paenibacillus roseipurpureus (Prokaryotes > Bacteria > Bacilli > Paenibacillus)
The steps and any description are KEGG's general ones. This genome's genes are matched to them by orthology.

Reaction sequence 1 (genes listed for only part of it):
(1) Sulfur-carrier protein => Adenylyl-[sulfur-carrier protein]. Reaction R07459. No gene is listed for this step.
(2) Adenylyl-[sulfur-carrier protein] => Thiocarboxy-[sulfur-carrier protein]. [Enzyme]-S-sulfanylcysteine + Adenylyl-[sulfur-carrier protein] + Reduced acceptor <=> AMP + Thiocarboxy-[sulfur-carrier protein] + [Enzyme]-cysteine + Acceptor (R07461, EC 2.8.1.4). Catalysed by tRNA uracil 4-sulfurtransferase: thiI (MJB10_10040).
(3) New starting compound: Glycine => Iminoglycine. Glycine + Oxygen <=> Iminoglycine + Hydrogen peroxide (R07463, EC 1.4.3.19). Catalysed by glycine oxidase: thiO (MJB10_23405).
(4) 1-Deoxy-D-xylulose 5-phosphate + Iminoglycine + Thiocarboxy-[sulfur-carrier protein] => 2-[(2R,5Z)-2-Carboxy-4-methylthiazol-5(2H)-ylidene]ethyl phosphate. 1-Deoxy-D-xylulose 5-phosphate + Iminoglycine + Thiocarboxy-[sulfur-carrier protein] <=> 2-[(2R,5Z)-2-Carboxy-4-methylthiazol-5(2H)-ylidene]ethyl phosphate + Sulfur-carrier protein + 2 H2O (R10247, EC 2.8.1.10). Catalysed by thiazole synthase: MJB10_23390.
(5) 2-[(2R,5Z)-2-Carboxy-4-methylthiazol-5(2H)-ylidene]ethyl phosphate <=> 2-(2-Carboxy-4-methylthiazol-5-yl)ethyl phosphate (R09977, EC 5.3.99.10). Catalysed by thiazole tautomerase (transcriptional regulator TenI): MJB10_23410.
(6) New starting compound: Aminoimidazole ribotide => 4-Amino-2-methyl-5-(phosphooxymethyl)pyrimidine. Aminoimidazole ribotide + S-Adenosyl-L-methionine <=> 4-Amino-2-methyl-5-(phosphooxymethyl)pyrimidine + 5'-Deoxyadenosine + L-Methionine + Formate + CO (R03472, EC 4.1.99.17). Catalysed by phosphomethylpyrimidine synthase: thiC (MJB10_01925).
(7) 4-Amino-2-methyl-5-(phosphooxymethyl)pyrimidine => 4-Amino-5-hydroxymethyl-2-methylpyrimidine diphosphate. ATP + 4-Amino-2-methyl-5-(phosphooxymethyl)pyrimidine <=> ADP + 4-Amino-5-hydroxymethyl-2-methylpyrimidine diphosphate (R04509, EC 2.7.4.7). Catalysed by hydroxymethylpyrimidine/phosphomethylpyrimidine kinase: thiD (MJB10_23385).
(8) 4-Amino-5-hydroxymethyl-2-methylpyrimidine diphosphate + 2-(2-Carboxy-4-methylthiazol-5-yl)ethyl phosphate => Thiamin monophosphate. 4-Amino-5-hydroxymethyl-2-methylpyrimidine diphosphate + 2-(2-Carboxy-4-methylthiazol-5-yl)ethyl phosphate <=> Thiamin monophosphate + Diphosphate + CO2 (R10712, EC 2.5.1.3). Catalysed by thiamine-phosphate pyrophosphorylase: thiE (MJB10_23380).
(9) Thiamin monophosphate => Thiamin diphosphate. Reaction R00617. No gene is listed for this step.

Reaction sequence 2 (genes listed for only part of it):
(1) 5-(2-Hydroxyethyl)-4-methylthiazole => 4-Methyl-5-(2-phosphooxyethyl)thiazole. Reaction R04448. No gene is listed for this step.
(2) New starting compound: 4-Amino-5-hydroxymethyl-2-methylpyrimidine => 4-Amino-2-methyl-5-(phosphooxymethyl)pyrimidine. ATP + 4-Amino-5-hydroxymethyl-2-methylpyrimidine <=> ADP + 4-Amino-2-methyl-5-(phosphooxymethyl)pyrimidine (R03471, EC 2.7.1.49). Catalysed by hydroxymethylpyrimidine/phosphomethylpyrimidine kinase: thiD.
(3) 4-Amino-2-methyl-5-(phosphooxymethyl)pyrimidine => 4-Amino-5-hydroxymethyl-2-methylpyrimidine diphosphate. Reaction R04509 (thiD), as in step 7 of reaction sequence 1.
(4) 4-Amino-5-hydroxymethyl-2-methylpyrimidine diphosphate + 4-Methyl-5-(2-phosphooxyethyl)thiazole => Thiamin monophosphate. 4-Amino-5-hydroxymethyl-2-methylpyrimidine diphosphate + 4-Methyl-5-(2-phosphooxyethyl)thiazole <=> Diphosphate + Thiamin monophosphate (R03223, EC 2.5.1.3). Catalysed by thiamine-phosphate pyrophosphorylase: thiE.

Further reactions:
* Thiamin monophosphate => Thiamine. Thiamin monophosphate + H2O <=> Thiamine + Orthophosphate (R02135, EC 3.1.3.100). Catalysed by ribosome biogenesis GTPase / thiamine phosphate phosphatase: rsgA (MJB10_09875), rsgA (MJB10_10965).
* Thiamine => Thiamin diphosphate. ATP + Thiamine <=> AMP + Thiamin diphosphate (R00619, EC 2.7.6.2). Catalysed by thiamine pyrophosphokinase: MJB10_02055.
* Thiamin diphosphate => Thiamin monophosphate. Thiamin diphosphate + H2O <=> Thiamin monophosphate + Orthophosphate (R00615, EC 3.6.1.-). Catalysed by ribosome biogenesis GTPase / thiamine phosphate phosphatase: rsgA.
* Thiamin diphosphate => Thiamin triphosphate. Thiamin diphosphate + ADP <=> Thiamin triphosphate + AMP (R11319, EC 2.7.4.3). Catalysed by adenylate kinase: MJB10_24865.
* D-Glyceraldehyde 3-phosphate + Pyruvate => 1-Deoxy-D-xylulose 5-phosphate. Pyruvate + D-Glyceraldehyde 3-phosphate <=> 1-Deoxy-D-xylulose 5-phosphate + CO2 (R05636, EC 2.2.1.7). Catalysed by 1-deoxy-D-xylulose-5-phosphate synthase: dxs (MJB10_15600).
* [Enzyme]-cysteine + L-Cysteine => [Enzyme]-S-sulfanylcysteine. [Enzyme]-cysteine + L-Cysteine <=> [Enzyme]-S-sulfanylcysteine + L-Alanine (R07460, EC 2.8.1.7). Catalysed by cysteine desulfurase: MJB10_02990, MJB10_07295, MJB10_10035.

Name of this pathway: Thiamine metabolism - Paenibacillus roseipurpureus
KEGG pathway proo00730
Class: Metabolism > Metabolism of cofactors and vitamins
